# Protein homeostasis > ubiquitin-proteasome system > 26S proteasome > 19S regulatory particle > non-ATPase components > regulatory component RPN7

Organism: Medicago truncatula
Source: MapMan bin assignment (PLAZA 5.0)

Genes assigned to this bin (3):
- Medtr4g104080
- Medtr8g464820
- Medtr8g046560

Identifier: 19.2.5.2.2.6
Parent bin: Protein homeostasis > ubiquitin-proteasome system > 26S proteasome > 19S regulatory particle > non-ATPase components
